EMBL GEMs Agrococcus lahaulensis DSM 17612: Polyprenyl Metabolism
Organism: Agrococcus lahaulensis DSM 17612
4 reactions and 1 gene.
The model file names no subsystems; reactions are grouped by the subsystem or pathway that their identifiers have in BiGG, VMH, KEGG or MetaCyc, so a group may be only a fragment of its pathway.

reaction | equation | compartment | EC | gene rule | PMID
DCPDPS | Farnesyl diphosphate + 7 Isopentenyl diphosphate => 7 Diphosphate + (E,E,E,E,E,E,E,Z,Z) Decaprenyl diphosphate | cytosol | - | - | -
UDPDPS2 | Isopentenyl diphosphate + (E,E,E,E,E,E,E,Z,Z) Decaprenyl diphosphate => Diphosphate + Undecaprenyl diphosphate | cytosol | - | WP_035254145.1 | -
Decaprenyl synthase | Farnesyl diphosphate + 7 Isopentenyl diphosphate => 7 Diphosphate + All trans Decaprenyl diphosphate | cytosol | 2.5.1.91 | - | -
Undecaprenyl-diphosphate synthase | Isopentenyl diphosphate + All trans Decaprenyl diphosphate => Diphosphate + Undecaprenyl diphosphate | cytosol | - | WP_035254145.1 | -